Pathway: Amino sugar and nucleotide sugar metabolism - Denitratisoma sp. DHT3
KEGG pathway deni00520
Organism: Denitratisoma sp. DHT3 (Prokaryotes > Bacteria > Betaproteobacteria > Denitratisoma)
Derived from the reference map by orthology, which does not show that the pathway is active here.
Only part of this genome's gene assignments is listed here.
Class: Metabolism > Glycan biosynthesis and metabolism

UDP-MurNAc biosynthesis, Fru-6P => UDP-MurNAc (module M00995, complete in this genome):
1. D-Fructose 6-phosphate => D-Glucosamine 6-phosphate. L-Glutamine + D-Fructose 6-phosphate <=> L-Glutamate + D-Glucosamine 6-phosphate (R00768, EC 2.6.1.16). Catalysed by glutamine---fructose-6-phosphate transaminase (isomerizing): glmS (B9N43_00855).
2. D-Glucosamine 6-phosphate <=> alpha-D-Glucosamine 1-phosphate. Reaction R02060.
3. alpha-D-Glucosamine 1-phosphate => N-Acetyl-alpha-D-glucosamine 1-phosphate. Acetyl-CoA + alpha-D-Glucosamine 1-phosphate <=> CoA + N-Acetyl-alpha-D-glucosamine 1-phosphate (R05332, EC 2.3.1.157). Catalysed by bifunctional UDP-N-acetylglucosamine pyrophosphorylase / glucosamine-1-phosphate N-acetyltransferase: glmU (B9N43_00850).
4. N-Acetyl-alpha-D-glucosamine 1-phosphate => UDP-N-acetyl-alpha-D-glucosamine. UTP + N-Acetyl-alpha-D-glucosamine 1-phosphate <=> Diphosphate + UDP-N-acetyl-alpha-D-glucosamine (R00416, EC 2.7.7.23). Catalysed by bifunctional UDP-N-acetylglucosamine pyrophosphorylase / glucosamine-1-phosphate N-acetyltransferase: glmU.
5. UDP-N-acetyl-alpha-D-glucosamine => UDP-N-acetyl-3-(1-carboxyvinyl)-D-glucosamine. Phosphoenolpyruvate + UDP-N-acetyl-alpha-D-glucosamine <=> UDP-N-acetyl-3-(1-carboxyvinyl)-D-glucosamine + Orthophosphate (R00660, EC 2.5.1.7). Catalysed by UDP-N-acetylglucosamine 1-carboxyvinyltransferase: murA (B9N43_07795).
6. UDP-N-acetyl-3-(1-carboxyvinyl)-D-glucosamine => UDP-N-acetylmuramate. Reaction R03191 or R03192.

UDP-Glc biosynthesis, Glc => UDP-Glc (module M00549, complete in this genome):
1. alpha-D-Glucose => alpha-D-Glucose 6-phosphate. ATP + alpha-D-Glucose <=> ADP + alpha-D-Glucose 6-phosphate (R01786, EC 2.7.1.2). Catalysed by glucokinase: glk (B9N43_14485).
2. alpha-D-Glucose 6-phosphate <=> D-Glucose 1-phosphate. D-Glucose 1-phosphate <=> alpha-D-Glucose 6-phosphate (R00959, EC 5.4.2.2). Catalysed by phosphomannomutase / phosphoglucomutase: B9N43_08355.
3. D-Glucose 1-phosphate <=> UDP-glucose. UTP + D-Glucose 1-phosphate <=> Diphosphate + UDP-glucose (R00289, EC 2.7.7.9). Catalysed by UTP--glucose-1-phosphate uridylyltransferase: galU (B9N43_05775).

Further reactions:
- D-Mannose 6-phosphate <=> D-Mannose 1-phosphate (R01818, EC 5.4.2.8). Catalysed by phosphomannomutase / phosphoglucomutase: B9N43_08355.
- UDP-glucuronate <=> UDP-D-galacturonate (R01385, EC 5.1.3.6). Catalysed by UDP-glucuronate 4-epimerase: B9N43_11565.
- UDP-glucose <=> UDP-alpha-D-galactose (R00291, EC 5.1.3.2). Catalysed by UDP-glucose 4-epimerase: galE (B9N43_01635).
- D-Glucose 1-phosphate <=> ADP-glucose. ATP + D-Glucose 1-phosphate <=> Diphosphate + ADP-glucose (R00948, EC 2.7.7.27). Catalysed by glucose-1-phosphate adenylyltransferase: glgC (B9N43_14470).
- D-Glucose 1-phosphate => dTDP-glucose. dTTP + D-Glucose 1-phosphate <=> Diphosphate + dTDP-glucose (R02328, EC 2.7.7.24). Catalysed by glucose-1-phosphate thymidylyltransferase: rfbA (B9N43_07760).

Modules complete in this genome:
- UDP-Glc biosynthesis, Glc => UDP-Glc (M00549)
- UDP-GlcNAc biosynthesis, prokaryotes, Fru-6P => UDP-GlcNAc (M00909)
- UDP-MurNAc biosynthesis, Fru-6P => UDP-MurNAc (M00995)
- UDP-GlcA/GalA biosynthesis, UDP-Glc => UDP-GlcA => UDP-GalA (M00999)
